Glyoxylate cycle in Pseudochelatococcus contaminans

Class: Carbohydrate metabolism. Proteins placed by automatic annotation (unreviewed entries).

Sub-pathway: (S)-malate from isocitrate
Step 2 of 2: malate synthase (EC 2.3.3.9). Genes: glcB (FHS81_000371, A0A7W5Z1J0)
  glyoxylate + acetyl-CoA + H2O = (S)-malate + CoA + H(+) [RHEA:18181]
